# Chloroalkane and chloroalkene degradation - Lacticaseibacillus casei 12A
KEGG pathway lcx00625
Organism: Lacticaseibacillus casei 12A (Prokaryotes > Bacteria > Bacilli > Lacticaseibacillus)
Genes are placed on KEGG's reference pathway by orthology. The organism may not use every step.
Class: Metabolism > Xenobiotics biodegradation and metabolism

Reactions
  Chloroacetic acid => Glycolate. Chloroacetic acid + H2O <=> Glycolate + Hydrochloric acid (R05287, EC 3.8.1.2). Catalysed by 2-haloacid dehalogenase: LCA12A_0650.
  trans-3-Chloro-2-propene-1-ol => trans-3-Chloroallyl aldehyde. trans-3-Chloro-2-propene-1-ol + NAD+ <=> trans-3-Chloroallyl aldehyde + NADH + H+ (R05233, EC 1.1.1.1). Catalysed by acetaldehyde dehydrogenase / alcohol dehydrogenase: LCA12A_0778.
  cis-3-Chloro-2-propene-1-ol => cis-3-Chloroallyl aldehyde. cis-3-Chloro-2-propene-1-ol + NAD+ <=> cis-3-Chloroallyl aldehyde + NADH + H+ (R05234, EC 1.1.1.1). Catalysed by acetaldehyde dehydrogenase / alcohol dehydrogenase: LCA12A_0778.
